# Carbon fixation in photosynthetic organisms - Legionella antarctica
KEGG pathway lant00710
Organism: Legionella antarctica (Prokaryotes > Bacteria > other Gammaproteobacteria > Legionella)
Projected from a reference pathway through KEGG orthologs, so not all of it need apply to this organism.
Only part of this genome's gene assignments is listed here.
Class: Metabolism > Energy metabolism

## Reductive pentose phosphate cycle (Calvin cycle) (module M00165, partly present)
Step 1: CO2 + D-Ribulose 1,5-bisphosphate => 3-Phospho-D-glycerate. Reaction R00024.
Step 2: 3-Phospho-D-glycerate => 3-Phospho-D-glyceroyl phosphate. ATP + 3-Phospho-D-glycerate <=> ADP + 3-Phospho-D-glyceroyl phosphate (R01512, EC 2.7.2.3). Catalysed by phosphoglycerate kinase: pgk (TUM19329_02520).
Step 3: 3-Phospho-D-glyceroyl phosphate => D-Glyceraldehyde 3-phosphate. D-Glyceraldehyde 3-phosphate + Orthophosphate + NAD+ <=> 3-Phospho-D-glyceroyl phosphate + NADH + H+ (R01061, EC 1.2.1.12). Catalysed by glyceraldehyde 3-phosphate dehydrogenase (phosphorylating): gap (TUM19329_02530).
Step 4: D-Glyceraldehyde 3-phosphate <=> Glycerone phosphate (R01015, EC 5.3.1.1). Catalysed by triosephosphate isomerase (TIM): tpiA (TUM19329_32950).
Step 5: D-Glyceraldehyde 3-phosphate + Glycerone phosphate => D-Fructose 1,6-bisphosphate. D-Fructose 1,6-bisphosphate <=> Glycerone phosphate + D-Glyceraldehyde 3-phosphate (R01068, EC 4.1.2.13). Catalysed by fructose-bisphosphate aldolase, class I: TUM19329_05120.
Step 6: D-Fructose 1,6-bisphosphate => D-Fructose 6-phosphate. Reaction R00762.
Step 7: D-Fructose 6-phosphate + D-Glyceraldehyde 3-phosphate <=> D-Erythrose 4-phosphate + D-Xylulose 5-phosphate (R01067, EC 2.2.1.1). Catalysed by transketolase: tktA (TUM19329_02540).
Step 8: D-Erythrose 4-phosphate + Glycerone phosphate => Sedoheptulose 1,7-bisphosphate. Sedoheptulose 1,7-bisphosphate <=> Glycerone phosphate + D-Erythrose 4-phosphate (R01829, EC 4.1.2.13). Catalysed by fructose-bisphosphate aldolase, class I: TUM19329_05120.
Step 9: From the product of step 7: D-Erythrose 4-phosphate + D-Fructose 6-phosphate => Sedoheptulose 7-phosphate + D-Glyceraldehyde 3-phosphate. Reaction R08575.
Step 10: From the product of step 8: Sedoheptulose 1,7-bisphosphate => Sedoheptulose 7-phosphate. Reaction R01845.
Step 11: Sedoheptulose 7-phosphate + D-Glyceraldehyde 3-phosphate <=> D-Ribose 5-phosphate + D-Xylulose 5-phosphate (R01641, EC 2.2.1.1). Catalysed by transketolase: tktA.
Step 12: D-Ribose 5-phosphate <=> D-Ribulose 5-phosphate (R01056, EC 5.3.1.6). Catalysed by ribose 5-phosphate isomerase A: rpiA (TUM19329_02020).
Step 13: From the product of step 11: D-Xylulose 5-phosphate => D-Ribulose 5-phosphate. D-Ribulose 5-phosphate <=> D-Xylulose 5-phosphate (R01529, EC 5.1.3.1). Catalysed by ribulose-phosphate 3-epimerase: rpe (TUM19329_28200).
Step 14: D-Ribulose 5-phosphate => D-Ribulose 1,5-bisphosphate. Reaction R01523.

## Further reactions
* Oxaloacetate => (S)-Malate. (S)-Malate + NAD+ <=> Oxaloacetate + NADH + H+ (R00342, EC 1.1.1.37). Catalysed by malate dehydrogenase: mdh (TUM19329_07550).
* (S)-Malate <=> Pyruvate + CO2. (S)-Malate + NADP+ <=> Pyruvate + CO2 + NADPH + H+ (R00216, EC 1.1.1.40). Catalysed by malate dehydrogenase (oxaloacetate-decarboxylating)(NADP+): TUM19329_08630.
